# Protein homeostasis > ubiquitin-proteasome system > ubiquitin-fold protein deconjugation > SUMO deconjugation > protease (OTS)

Organism: Zea mays
Source: MapMan bin assignment (PLAZA 5.0)

Genes assigned to this bin (3):
- LOC100278454 (Ubiquitin-like-specific protease 1D)
- LOC103654937 (ubiquitin-like-specific protease 1C)
- LOC100382789 (uncharacterized LOC100382789)

Identifier: 19.2.3.2.3
Parent bin: Protein homeostasis > ubiquitin-proteasome system > ubiquitin-fold protein deconjugation > SUMO deconjugation
